Pathway: Sulfoquinovose metabolism - Cellulomonas flavigena
KEGG pathway cfl00566
Organism: Cellulomonas flavigena (Prokaryotes > Bacteria > Actinomycetota > Cellulomonas)
Projected from a reference pathway through KEGG orthologs, so not all of it need apply to this organism.

Reactions
  6-Sulfo-beta-D-quinovose <=> 6-Deoxy-6-sulfo-D-fructose (R10765, EC 5.3.1.31). Catalysed by sulfoquinovose isomerase: Cfla_3177.
  (2R)-3-Sulfolactate <=> 3-Sulfopyruvate. (2R)-3-Sulfolactate + NAD+ <=> 3-Sulfopyruvate + NADH + H+ (R07136, EC 1.1.1.37). Catalysed by malate dehydrogenase: Cfla_2522.
